Nitrogen metabolism in Parastagonospora nodorum SN15

Class: Energy metabolism. Proteins placed by automatic annotation (unreviewed entries).

Member: glutamate synthase (NADH) (EC 1.4.1.14). Genes: JI435_014770 (A0A7U2F0W0)
  2 L-glutamate + NAD(+) = L-glutamine + 2-oxoglutarate + NADH + H(+) [RHEA:13753]
